A KEGG organism pathway
Organism: Sulfitobacter mediterraneus (Prokaryotes > Bacteria > Alphaproteobacteria > Sulfitobacter)
Genes are placed on KEGG's reference pathway by orthology. The organism may not use every step.

[Reaction sequence 1]
1) D-Glucose 1-phosphate => dTDP-glucose. dTTP + D-Glucose 1-phosphate <=> Diphosphate + dTDP-glucose (R02328, EC 2.7.7.24). Catalysed by glucose-1-phosphate thymidylyltransferase: rfbA (JNX03_13775).
2) dTDP-glucose => dTDP-4-oxo-6-deoxy-D-glucose. dTDP-glucose <=> dTDP-4-oxo-6-deoxy-D-glucose + H2O (R06513, EC 4.2.1.46). Catalysed by dTDP-glucose 4,6-dehydratase: rfbB (JNX03_13765).
3) dTDP-4-oxo-6-deoxy-D-glucose <=> dTDP-4-dehydro-beta-L-rhamnose (R06514, EC 5.1.3.13). Catalysed by dTDP-4-dehydrorhamnose 3,5-epimerase: rfbC (JNX03_13760).
4) dTDP-4-dehydro-beta-L-rhamnose => dTDP-L-rhamnose. dTDP-L-rhamnose + NADP+ <=> dTDP-4-dehydro-beta-L-rhamnose + NADPH + H+ (R02777, EC 1.1.1.133). Catalysed by dTDP-4-dehydrorhamnose reductase: rfbD (JNX03_13770).

The pathway described above: Polyketide sugar unit biosynthesis - Sulfitobacter mediterraneus
KEGG pathway smed00523
Class: Metabolism > Metabolism of terpenoids and polyketides

[Modules complete in this genome]
* dTDP-L-Rha biosynthesis, Glc-1P => dTDP-L-Rha (M00793)
